Organism: Chenopodium quinoa
Source: MapMan bin assignment (PLAZA 5.0)

Component (4):
LOC110703356, LOC110738003, LOC110688258, LOC110683465

Glutaminase component (2):
- LOC110695399 (probable pyridoxal 5'-phosphate synthase subunit PDX2)
- LOC110712019 (probable pyridoxal 5'-phosphate synthase subunit PDX2)

MapMan bin: Coenzyme metabolism > pyridoxalphosphate biosynthesis > pyridoxal 5'-phosphate synthase complex
Identifier: 7.7.1
Parent bin: Coenzyme metabolism > pyridoxalphosphate biosynthesis
Child terms with annotated genes: Coenzyme metabolism > pyridoxalphosphate biosynthesis > pyridoxal 5'-phosphate synthase complex > synthase component (4); Coenzyme metabolism > pyridoxalphosphate biosynthesis > pyridoxal 5'-phosphate synthase complex > glutaminase component (2)
